Fruitfly-GEM: Fatty acid activation (endoplasmic reticular)
Organism: Drosophila melanogaster
55 reactions and 3 genes.

reaction | equation | compartment | EC | gene rule | PMID
long-chain-fatty-acid-CoA ligase (lauric acid) | ATP + CoA + lauric acid => AMP + lauroyl-CoA + PPi | endoplasmic reticulum | 6.2.1.3 | Acsl or bgm or CG3961 | -
long-chain-fatty-acid-CoA ligase (tridecylic acid) | ATP + CoA + tridecylic acid => AMP + PPi + tridecanoyl-CoA | endoplasmic reticulum | 6.2.1.3 | Acsl or bgm or CG3961 | -
long-chain-fatty-acid-CoA ligase (myristic acid) | ATP + CoA + myristic acid => AMP + myristoyl-CoA + PPi | endoplasmic reticulum | 6.2.1.3 | Acsl or bgm or CG3961 | -
long-chain-fatty-acid-CoA ligase (physeteric acid) | ATP + CoA + physeteric acid => 5-tetradecenoyl-CoA + AMP + PPi | endoplasmic reticulum | 6.2.1.3 | Acsl or bgm or CG3961 | -
long-chain-fatty-acid-CoA ligase ((9E)-tetradecenoic acid) | (9E)-tetradecenoic acid + ATP + CoA => (9E)-tetradecenoyl-CoA + AMP + PPi | endoplasmic reticulum | 6.2.1.3 | Acsl or bgm or CG3961 | -
long-chain-fatty-acid-CoA ligase ((7Z)-tetradecenoic acid) | (7Z)-tetradecenoic acid + ATP + CoA => (7Z)-tetradecenoyl-CoA + AMP + PPi | endoplasmic reticulum | 6.2.1.3 | Acsl or bgm or CG3961 | -
long-chain-fatty-acid-CoA ligase (pentadecylic acid) | ATP + CoA + pentadecylic acid => AMP + pentadecanoyl-CoA + PPi | endoplasmic reticulum | 6.2.1.3 | Acsl or bgm or CG3961 | -
Palmitate:CoA ligase (AMP-forming) | ATP + CoA + palmitate => AMP + palmitoyl-CoA + PPi | endoplasmic reticulum | 6.2.1.3 | Acsl or bgm or CG3961 | 8584017, 10548543, 17379924, 17681178
long-chain-fatty-acid-CoA ligase (7-palmitoleic acid) | 7-palmitoleic acid + ATP + CoA => 7-hexadecenoyl-CoA + AMP + PPi | endoplasmic reticulum | 6.2.1.3 | Acsl or bgm or CG3961 | -
long-chain-fatty-acid-CoA ligase (palmitolate) | ATP + CoA + palmitolate => AMP + palmitoleoyl-CoA + PPi | endoplasmic reticulum | 6.2.1.3 | Acsl or bgm or CG3961 | 8584017, 9784915, 10479480
long-chain-fatty-acid-CoA ligase (margaric acid) | ATP + CoA + margaric acid => AMP + heptadecanoyl-CoA + PPi | endoplasmic reticulum | 6.2.1.3 | Acsl or bgm or CG3961 | -
long-chain-fatty-acid-CoA ligase ((10Z)-heptadecenoic acid) | (10Z)-heptadecenoic acid + ATP + CoA => (10Z)-heptadecenoyl-CoA + AMP + PPi | endoplasmic reticulum | 6.2.1.3 | Acsl or bgm or CG3961 | -
long-chain-fatty-acid-CoA ligase (9-heptadecylenic acid) | 9-heptadecylenic acid + ATP + CoA => 9-heptadecenoyl-CoA + AMP + PPi | endoplasmic reticulum | 6.2.1.3 | Acsl or bgm or CG3961 | -
long-chain-fatty-acid-CoA ligase (stearate) | ATP + CoA + stearate => AMP + PPi + stearoyl-CoA | endoplasmic reticulum | 6.2.1.3 | Acsl or bgm or CG3961 | 8584017
long-chain-fatty-acid-CoA ligase (oleate) | ATP + CoA + oleate => AMP + oleoyl-CoA + PPi | endoplasmic reticulum | 6.2.1.3 | Acsl or bgm or CG3961 | 8584017
long-chain-fatty-acid-CoA ligase (elaidate) | ATP + CoA + elaidate => (9E)-octadecenoyl-CoA + AMP + PPi | endoplasmic reticulum | 6.2.1.3 | Acsl or bgm or CG3961 | -
long-chain-fatty-acid-CoA ligase ((13Z)-octadecenoic acid) | (13Z)-octadecenoic acid + ATP + CoA => (13Z)-octadecenoyl-CoA + AMP + PPi | endoplasmic reticulum | 6.2.1.3 | Acsl or bgm or CG3961 | -
long-chain-fatty-acid-CoA ligase (cis-vaccenic acid) | ATP + cis-vaccenic acid + CoA => AMP + cis-vaccenoyl-CoA + PPi | endoplasmic reticulum | 6.2.1.3 | Acsl or bgm or CG3961 | -
long-chain-fatty-acid-CoA ligase ((6Z,9Z)-octadecadienoic acid) | (6Z,9Z)-octadecadienoic acid + ATP + CoA => (6Z,9Z)-octadecadienoyl-CoA + AMP + PPi | endoplasmic reticulum | 6.2.1.3 | Acsl or bgm or CG3961 | -
long-chain-fatty-acid-CoA ligase (nonadecylic acid) | ATP + CoA + nonadecylic acid => AMP + nonadecanoyl-CoA + PPi | endoplasmic reticulum | 6.2.1.3 | Acsl or bgm or CG3961 | -
long-chain-fatty-acid-CoA ligase (eicosanoate) | ATP + CoA + eicosanoate => AMP + eicosanoyl-CoA + PPi | endoplasmic reticulum | 6.2.1.3 | Acsl or bgm or CG3961 | -
long-chain-fatty-acid-CoA ligase (cis-gondoic acid) | ATP + cis-gondoic acid + CoA => (11Z)-eicosenoyl-CoA + AMP + PPi | endoplasmic reticulum | 6.2.1.3 | Acsl or bgm or CG3961 | -
long-chain-fatty-acid-CoA ligase ((13Z)-eicosenoic acid) | (13Z)-eicosenoic acid + ATP + CoA => (13Z)-eicosenoyl-CoA + AMP + PPi | endoplasmic reticulum | 6.2.1.3 | Acsl or bgm or CG3961 | -
long-chain-fatty-acid-CoA ligase (9-eicosenoic acid) | 9-eicosenoic acid + ATP + CoA => 9-eicosenoyl-CoA + AMP + PPi | endoplasmic reticulum | 6.2.1.3 | Acsl or bgm or CG3961 | -
long-chain-fatty-acid-CoA ligase (8,11-eicosadienoic acid) | 8,11-eicosadienoic acid + ATP + CoA => (8Z,11Z)-eicosadienoyl-CoA + AMP + PPi | endoplasmic reticulum | 6.2.1.3 | Acsl or bgm or CG3961 | -
long-chain-fatty-acid-CoA ligase (mead acid) | ATP + CoA + mead acid => (5Z,8Z,11Z)-eicosatrienoyl-CoA + AMP + PPi | endoplasmic reticulum | 6.2.1.3 | Acsl or bgm or CG3961 | -
long-chain-fatty-acid-CoA ligase (heneicosanoic acid) | ATP + CoA + heneicosanoic acid => AMP + heneicosanoyl-CoA + PPi | endoplasmic reticulum | 6.2.1.3 | Acsl or bgm or CG3961 | -
long-chain-fatty-acid-CoA ligase (behenic acid) | ATP + behenic acid + CoA => AMP + docosanoyl-CoA + PPi | endoplasmic reticulum | 6.2.1.3 | Acsl or bgm or CG3961 | -
long-chain-fatty-acid-CoA ligase (cis-erucic acid) | ATP + cis-erucic acid + CoA => (13Z)-docosenoyl-CoA + AMP + PPi | endoplasmic reticulum | 6.2.1.3 | Acsl or bgm or CG3961 | -
long-chain-fatty-acid-CoA ligase (cis-cetoleic acid) | ATP + cis-cetoleic acid + CoA => (11Z)-docosenoyl-CoA + AMP + PPi | endoplasmic reticulum | 6.2.1.3 | Acsl or bgm or CG3961 | -
long-chain-fatty-acid-CoA ligase (tricosanoic acid) | ATP + CoA + tricosanoic acid => AMP + PPi + tricosanoyl-CoA | endoplasmic reticulum | 6.2.1.3 | Acsl or bgm or CG3961 | -
long-chain-fatty-acid-CoA ligase (lignocerate) | ATP + CoA + lignocerate => AMP + PPi + tetracosanoyl-CoA | endoplasmic reticulum | 6.2.1.3 | Acsl or bgm or CG3961 | -
long-chain-fatty-acid-CoA ligase (nervonic acid) | ATP + CoA + nervonic acid => (15Z)-tetracosenoyl-CoA + AMP + PPi | endoplasmic reticulum | 6.2.1.3 | Acsl or bgm or CG3961 | -
long-chain-fatty-acid-CoA ligase (cerotic acid) | ATP + cerotic acid + CoA => AMP + hexacosanoyl-CoA + PPi | endoplasmic reticulum | 6.2.1.3 | Acsl or bgm or CG3961 | -
long-chain-fatty-acid-CoA ligase (ximenic acid) | ATP + CoA + ximenic acid => AMP + hexacosenoyl-CoA + PPi | endoplasmic reticulum | 6.2.1.3 | Acsl or bgm or CG3961 | -
long-chain-fatty-acid-CoA ligase (linolenate) | ATP + CoA + linolenate => AMP + linolenoyl-CoA + PPi | endoplasmic reticulum | 6.2.1.3 | Acsl or bgm or CG3961 | -
long-chain-fatty-acid-CoA ligase (stearidonic acid) | ATP + CoA + stearidonic acid => (6Z,9Z,12Z,15Z)-octadecatetraenoyl-CoA + AMP + PPi | endoplasmic reticulum | 6.2.1.3 | Acsl or bgm or CG3961 | -
long-chain-fatty-acid-CoA ligase (omega-3-arachidonic acid) | ATP + CoA + omega-3-arachidonic acid => (8Z,11Z,14Z,17Z)-eicosatetraenoyl-CoA + AMP + PPi | endoplasmic reticulum | 6.2.1.3 | Acsl or bgm or CG3961 | -
long-chain-fatty-acid-CoA ligase (EPA) | ATP + CoA + EPA => (5Z,8Z,11Z,14Z,17Z)-eicosapentaenoyl-CoA + AMP + PPi | endoplasmic reticulum | 6.2.1.3 | Acsl or bgm or CG3961 | 10479480, 9784915
long-chain-fatty-acid-CoA ligase (DPA) | ATP + CoA + DPA => (7Z,10Z,13Z,16Z,19Z)-docosapentaenoyl-CoA + AMP + PPi | endoplasmic reticulum | 6.2.1.3 | Acsl or bgm or CG3961 | -
long-chain-fatty-acid-CoA ligase ((9Z,12Z,15Z,18Z,21Z)-TPA) | (9Z,12Z,15Z,18Z,21Z)-TPA + ATP + CoA => (9Z,12Z,15Z,18Z,21Z)-tetracosapentaenoyl-CoA + AMP + PPi | endoplasmic reticulum | 6.2.1.3 | Acsl or bgm or CG3961 | -
long-chain-fatty-acid-CoA ligase ((6Z,9Z,12Z,15Z,18Z,21Z)-THA) | (6Z,9Z,12Z,15Z,18Z,21Z)-THA + ATP + CoA => (6Z,9Z,12Z,15Z,18Z,21Z)-tetracosahexaenoyl-CoA + AMP + PPi | endoplasmic reticulum | 6.2.1.3 | Acsl or bgm or CG3961 | 9784915
long-chain-fatty-acid-CoA ligase (DHA) | ATP + CoA + DHA => (4Z,7Z,10Z,13Z,16Z,19Z)-docosahexaenoyl-CoA + AMP + PPi | endoplasmic reticulum | 6.2.1.3 | Acsl or bgm or CG3961 | -
long-chain-fatty-acid-CoA ligase ((11Z,14Z,17Z)-eicosatrienoic acid) | (11Z,14Z,17Z)-eicosatrienoic acid + ATP + CoA => (11Z,14Z,17Z)-eicosatrienoyl-CoA + AMP + PPi | endoplasmic reticulum | 6.2.1.3 | Acsl or bgm or CG3961 | -
long-chain-fatty-acid-CoA ligase (13,16,19-docosatrienoic acid) | 13,16,19-docosatrienoic acid + ATP + CoA => 13,16,19-docosatrienoyl-CoA + AMP + PPi | endoplasmic reticulum | 6.2.1.3 | Acsl or bgm or CG3961 | -
long-chain-fatty-acid-CoA ligase (linoleate) | ATP + CoA + linoleate => AMP + linoleoyl-CoA + PPi | endoplasmic reticulum | 6.2.1.3 | Acsl or bgm or CG3961 | 8584017
long-chain-fatty-acid-CoA ligase (gamma-linolenate) | ATP + CoA + gamma-linolenate => AMP + gamma-linolenoyl-CoA + PPi | endoplasmic reticulum | 6.2.1.3 | Acsl or bgm or CG3961 | 8584017
long-chain-fatty-acid-CoA ligase (dihomo-gamma-linolenate) | ATP + CoA + dihomo-gamma-linolenate => AMP + dihomo-gamma-linolenoyl-CoA + PPi | endoplasmic reticulum | 6.2.1.3 | Acsl or bgm or CG3961 | -
Arachidonate:CoA ligase (AMP-forming) | arachidonate + ATP + CoA => AMP + arachidonoyl-CoA + PPi | endoplasmic reticulum | 6.2.1.3 | Acsl or bgm or CG3961 | 8584017, 12525535, 11889465
long-chain-fatty-acid-CoA ligase (adrenic acid) | adrenic acid + ATP + CoA => (7Z,10Z,13Z,16Z)-docosatetraenoyl-CoA + AMP + PPi | endoplasmic reticulum | 6.2.1.3 | Acsl or bgm or CG3961 | -
long-chain-fatty-acid-CoA ligase ((9Z,12Z,15Z,18Z)-TTA) | (9Z,12Z,15Z,18Z)-TTA + ATP + CoA => (9Z,12Z,15Z,18Z)-tetracosatetraenoyl-CoA + AMP + PPi | endoplasmic reticulum | 6.2.1.3 | Acsl or bgm or CG3961 | -
long-chain-fatty-acid-CoA ligase ((6Z,9Z,12Z,15Z,18Z)-TPA) | (6Z,9Z,12Z,15Z,18Z)-TPA + ATP + CoA => (6Z,9Z,12Z,15Z,18Z)-tetracosapentaenoyl-CoA + AMP + PPi | endoplasmic reticulum | 6.2.1.3 | Acsl or bgm or CG3961 | 10479480, 9784915
long-chain-fatty-acid-CoA ligase ((4Z,7Z,10Z,13Z,16Z)-DPA) | (4Z,7Z,10Z,13Z,16Z)-DPA + ATP + CoA => (4Z,7Z,10Z,13Z,16Z)-docosapentaenoyl-CoA + AMP + PPi | endoplasmic reticulum | 6.2.1.3 | Acsl or bgm or CG3961 | -
long-chain-fatty-acid-CoA ligase ((11Z,14Z)-eicosadienoic acid) | (11Z,14Z)-eicosadienoic acid + ATP + CoA => (11Z,14Z)-eicosadienoyl-CoA + AMP + PPi | endoplasmic reticulum | 6.2.1.3 | Acsl or bgm or CG3961 | -
long-chain-fatty-acid-CoA ligase ((13Z,16Z)-docosadienoic acid) | (13Z,16Z)-docosadienoic acid + ATP + CoA => (13Z,16Z)-docosadienoyl-CoA + AMP + PPi | endoplasmic reticulum | 6.2.1.3 | Acsl or bgm or CG3961 | -